Anaplerotic Reactions in Neptunomonas japonica DSM 18939
Subsystem of EMBL GEMs Neptunomonas japonica DSM 18939, a genome-scale metabolic model of Neptunomonas japonica DSM 18939. It holds 7 reactions and 7 genes.
The model file names no subsystems; reactions are grouped by the subsystem or pathway that their identifiers have in BiGG, VMH, KEGG or MetaCyc, so a group may be only a fragment of its pathway.

1. Isocitrate lyase, EC 4.1.3.1
   Isocitrate → Glyoxylate + Succinate  (cytosol)
   Genes: WP_028468870.1

2. Malate synthase, EC 2.3.3.9
   Acetyl-CoA + Glyoxylate + H2O → CoA + H+ + L-Malate  (cytosol)
   Genes: WP_028467869.1

3. Malic enzyme (NAD), EC 1.1.1.39
   L-Malate + NAD+ → CO2 + NADH + Pyruvate  (cytosol)
   Genes: WP_028467891.1

4. Inorganic diphosphatase, EC 3.6.1.1
   H2O + Diphosphate → H+ + 2 Phosphate  (cytosol)
   Genes: WP_028468118.1 or WP_028468662.1

5. Inorganic triphosphatase, EC 3.6.1.25
   H2O + Inorganic triphosphate → H+ + Phosphate + Diphosphate  (cytosol)
   Genes: WP_028468118.1

6. Phosphoenolpyruvate carboxylase, EC 4.1.1.31
   CO2 + H2O + Phosphoenolpyruvate → H+ + Oxaloacetate + Phosphate  (cytosol)
   Genes: WP_028470300.1

7. Phosphoenolpyruvate carboxykinase, EC 4.1.1.49
   ATP + Oxaloacetate → ADP + CO2 + Phosphoenolpyruvate  (cytosol)
   Genes: WP_028470568.1

Genes: WP_028468870.1, WP_028467869.1, WP_028467891.1, WP_028468118.1, WP_028468662.1, WP_028470300.1, WP_028470568.1